MapMan bin: Protein modification > phosphorylation > protein dual-specifity phosphatase families
Species: Brassica rapa
Database: MapMan bin assignment (PLAZA 5.0)
Identifier: 18.4.27
Parent bin: Protein modification > phosphorylation
Child terms with annotated genes: Protein modification > phosphorylation > protein dual-specifity phosphatase families > MAP-kinase phosphatase (8)

Protein modification > phosphorylation > protein dual-specifity phosphatase families > MAP-kinase phosphatase (8):
- BraA07t28459Z
- BraA07t28670Z
- BraA05t22908Z
- BraA04t16180Z
- BraA03t13569Z
- BraA09t41593Z
- BraA01t03272Z
- BraA06t26390Z
